Heme O biosynthesis in Kytococcus aerolatus

Class: Porphyrin-containing compound metabolism. Proteins placed by automatic annotation (unreviewed entries).

Sub-pathway: heme O from protoheme
Step 1 of 1: heme o synthase (EC 2.5.1.141). Genes: ctaB (SAMN05445756_0085, A0A212T184)
  heme b + (2E,6E)-farnesyl diphosphate + H2O = Fe(II)-heme o + diphosphate [RHEA:28070]
